Pathway: Glycolysis / Gluconeogenesis - Micromonospora halotolerans
KEGG pathway mhaw00010
Organism: Micromonospora halotolerans (Prokaryotes > Bacteria > Actinomycetota > Micromonospora)
Derived from the reference map by orthology, which does not show that the pathway is active here.
Class: Metabolism > Carbohydrate metabolism

Glycolysis is the process of converting glucose into pyruvate and generating small amounts of ATP (energy) and NADH (reducing power). It is a central pathway that produces important precursor metabolites: six-carbon compounds of glucose-6P and fructose-6P and three-carbon compounds of glycerone-P, glyceraldehyde-3P, glycerate-3P, phosphoenolpyruvate, and pyruvate. Acetyl-CoA, another important precursor metabolite, is produced by oxidative decarboxylation of pyruvate. When the enzyme genes of this pathway are examined in completely sequenced genomes, the reaction steps of three-carbon compounds from glycerone-P to pyruvate form a conserved core module, which is found in almost all organisms and which sometimes contains operon structures in bacterial genomes. Gluconeogenesis is a synthesis pathway of glucose from noncarbohydrate precursors. It is essentially a reversal of glycolysis with minor variations of alternative paths.

## Glycolysis (Embden-Meyerhof pathway), glucose => pyruvate (module M00001, complete in this genome)
Step 1: alpha-D-Glucose => alpha-D-Glucose 6-phosphate. ATP + alpha-D-Glucose <=> ADP + alpha-D-Glucose 6-phosphate (R01786, EC 2.7.1.2). Catalysed by glucokinase: RMN56_28005, RMN56_28115, RMN56_04755, RMN56_13835, RMN56_20405. Alternatively: Polyphosphate + alpha-D-Glucose <=> Polyphosphate + alpha-D-Glucose 6-phosphate (R02189, EC 2.7.1.63). Catalysed by polyphosphate glucokinase: RMN56_14770.
Step 2: alpha-D-Glucose 6-phosphate <=> D-Fructose 6-phosphate (R13199, EC 5.3.1.9). Catalysed by glucose-6-phosphate isomerase: RMN56_21685, pgi (RMN56_23795); glucose/mannose-6-phosphate isomerase: RMN56_06635.
Step 3: D-Fructose 6-phosphate => D-Fructose 1,6-bisphosphate. ATP + D-Fructose 6-phosphate <=> ADP + D-Fructose 1,6-bisphosphate (R00756, EC 2.7.1.11). Catalysed by ATP-dependent phosphofructokinase / diphosphate-dependent phosphofructokinase: RMN56_20465.
Step 4: D-Fructose 1,6-bisphosphate <=> Glycerone phosphate + D-Glyceraldehyde 3-phosphate (R01068, EC 4.1.2.13). Catalysed by fructose-bisphosphate aldolase, class II: fbaA (RMN56_10770).
Step 5: Glycerone phosphate <=> D-Glyceraldehyde 3-phosphate. D-Glyceraldehyde 3-phosphate <=> Glycerone phosphate (R01015, EC 5.3.1.1). Catalysed by triosephosphate isomerase (TIM): tpiA (RMN56_21655).
Step 6: D-Glyceraldehyde 3-phosphate <=> 3-Phospho-D-glyceroyl phosphate. D-Glyceraldehyde 3-phosphate + Orthophosphate + NAD+ <=> 3-Phospho-D-glyceroyl phosphate + NADH + H+ (R01061, EC 1.2.1.12). Catalysed by glyceraldehyde 3-phosphate dehydrogenase (phosphorylating): gap (RMN56_21645).
Step 7: 3-Phospho-D-glyceroyl phosphate <=> 3-Phospho-D-glycerate. ATP + 3-Phospho-D-glycerate <=> ADP + 3-Phospho-D-glyceroyl phosphate (R01512, EC 2.7.2.3). Catalysed by phosphoglycerate kinase: RMN56_21650.
Step 8: 3-Phospho-D-glycerate <=> 2-Phospho-D-glycerate. 2-Phospho-D-glycerate <=> 3-Phospho-D-glycerate (R01518, EC 5.4.2.11). Catalysed by 2,3-bisphosphoglycerate-dependent phosphoglycerate mutase: RMN56_29285, RMN56_14440.
Step 9: 2-Phospho-D-glycerate <=> Phosphoenolpyruvate. 2-Phospho-D-glycerate <=> Phosphoenolpyruvate + H2O (R00658, EC 4.2.1.11). Catalysed by enolase 1/2/3: eno (RMN56_07225).
Step 10: Phosphoenolpyruvate => Pyruvate. ATP + Pyruvate <=> ADP + Phosphoenolpyruvate (R00200, EC 2.7.1.40). Catalysed by pyruvate kinase: pyk (RMN56_21310).

## Gluconeogenesis, oxaloacetate => fructose-6P (module M00003, complete in this genome)
Step 1: Oxaloacetate => Phosphoenolpyruvate. GTP + Oxaloacetate <=> GDP + Phosphoenolpyruvate + CO2 (R00431, EC 4.1.1.32). Catalysed by phosphoenolpyruvate carboxykinase (GTP): RMN56_07410. Alternatively: ITP + Oxaloacetate <=> IDP + Phosphoenolpyruvate + CO2 (R00726, EC 4.1.1.32). Catalysed by phosphoenolpyruvate carboxykinase (GTP): RMN56_07410.
Step 2: Phosphoenolpyruvate <=> 2-Phospho-D-glycerate. Reaction R00658 (eno), as in step 9 of module M00001.
Step 3: 2-Phospho-D-glycerate <=> 3-Phospho-D-glycerate. Reaction R01518 (RMN56_29285, RMN56_14440), as in step 8 of module M00001.
Step 4: 3-Phospho-D-glycerate <=> 3-Phospho-D-glyceroyl phosphate. Reaction R01512 (RMN56_21650), as in step 7 of module M00001.
Step 5: 3-Phospho-D-glyceroyl phosphate <=> D-Glyceraldehyde 3-phosphate. Reaction R01061 (gap), as in step 6 of module M00001.
Step 6: D-Glyceraldehyde 3-phosphate <=> Glycerone phosphate. Reaction R01015 (tpiA), as in step 5 of module M00001.
Step 7: Glycerone phosphate + D-Glyceraldehyde 3-phosphate <=> D-Fructose 1,6-bisphosphate. Reaction R01068 (fbaA), as in step 4 of module M00001.
Step 8: D-Fructose 1,6-bisphosphate => D-Fructose 6-phosphate. D-Fructose 1,6-bisphosphate + H2O <=> D-Fructose 6-phosphate + Orthophosphate (R00762, EC 3.1.3.11). Catalysed by fructose-1,6-bisphosphatase II: glpX (RMN56_07330).

## Pyruvate oxidation, pyruvate => acetyl-CoA (module M00307, complete in this genome)
Step 1: Pyruvate + Thiamin diphosphate => 2-(alpha-Hydroxyethyl)thiamine diphosphate. Pyruvate + Thiamin diphosphate <=> 2-(alpha-Hydroxyethyl)thiamine diphosphate + CO2 (R00014, EC 1.2.4.1). Catalysed by pyruvate dehydrogenase E1 component: RMN56_05065, aceE (RMN56_19405).
Step 2: 2-(alpha-Hydroxyethyl)thiamine diphosphate + Enzyme N6-(lipoyl)lysine <=> [Dihydrolipoyllysine-residue acetyltransferase] S-acetyldihydrolipoyllysine + Thiamin diphosphate (R03270, EC 1.2.4.1). Catalysed by pyruvate dehydrogenase E1 component: RMN56_05065, aceE.
Step 3: [Dihydrolipoyllysine-residue acetyltransferase] S-acetyldihydrolipoyllysine <=> Acetyl-CoA + Enzyme N6-(dihydrolipoyl)lysine. Acetyl-CoA + Enzyme N6-(dihydrolipoyl)lysine <=> CoA + [Dihydrolipoyllysine-residue acetyltransferase] S-acetyldihydrolipoyllysine (R02569, EC 2.3.1.12). Catalysed by pyruvate dehydrogenase E2 component (dihydrolipoyllysine-residue acetyltransferase): sucB (RMN56_20120).
Alternative to steps 1-3: Pyruvate => Acetyl-CoA. Pyruvate + CoA + NAD+ <=> Acetyl-CoA + CO2 + NADH + H+ (R00209, EC 1.2.1.104). Catalysed by pyruvate dehydrogenase E1 component: RMN56_05065, aceE; dihydrolipoyl dehydrogenase: lpdA (RMN56_20125); pyruvate dehydrogenase E2 component (dihydrolipoyllysine-residue acetyltransferase): sucB. Alternatively: 2 Reduced ferredoxin + Acetyl-CoA + CO2 + 2 H+ <=> 2 Oxidized ferredoxin + Pyruvate + CoA (R01196, EC 1.2.7.11). Catalysed by 2-oxoglutarate/2-oxoacid ferredoxin oxidoreductase subunit alpha: RMN56_08425; 2-oxoglutarate/2-oxoacid ferredoxin oxidoreductase subunit beta: RMN56_08430.
Step 4: Enzyme N6-(dihydrolipoyl)lysine <=> Enzyme N6-(lipoyl)lysine. Enzyme N6-(dihydrolipoyl)lysine + NAD+ <=> Enzyme N6-(lipoyl)lysine + NADH + H+ (R07618, EC 1.8.1.4). Catalysed by dihydrolipoyl dehydrogenase: lpdA.

## Further reactions
alpha-D-Glucose <=> beta-D-Glucose (R01602, EC 5.1.3.3). Catalysed by aldose 1-epimerase: RMN56_08990.
beta-D-Glucose => beta-D-Glucose 6-phosphate. ATP + beta-D-Glucose <=> ADP + beta-D-Glucose 6-phosphate (R01600, EC 2.7.1.2). Catalysed by glucokinase: RMN56_28005, RMN56_28115, RMN56_04755, RMN56_13835, RMN56_20405.
beta-D-Glucose => beta-D-Glucose 6-phosphate. Polyphosphate + beta-D-Glucose <=> Polyphosphate + beta-D-Glucose 6-phosphate (R02187, EC 2.7.1.63). Catalysed by polyphosphate glucokinase: RMN56_14770.
alpha-D-Glucose 6-phosphate <=> beta-D-Glucose 6-phosphate (R02739, EC 5.3.1.9). Catalysed by glucose-6-phosphate isomerase: RMN56_21685, pgi; glucose/mannose-6-phosphate isomerase: RMN56_06635.
alpha-D-Glucose 6-phosphate <=> beta-D-Fructose 6-phosphate (R02740, EC 5.3.1.9). Catalysed by glucose-6-phosphate isomerase: RMN56_21685, pgi; glucose/mannose-6-phosphate isomerase: RMN56_06635.
D-Fructose 6-phosphate <=> D-Fructose 1,6-bisphosphate. Diphosphate + D-Fructose 6-phosphate <=> Orthophosphate + D-Fructose 1,6-bisphosphate (R00764, EC 2.7.1.90). Catalysed by ATP-dependent phosphofructokinase / diphosphate-dependent phosphofructokinase: RMN56_20465.
Pyruvate <=> Phosphoenolpyruvate. ATP + Pyruvate + Orthophosphate <=> AMP + Phosphoenolpyruvate + Diphosphate (R00206, EC 2.7.9.1). Catalysed by pyruvate, orthophosphate dikinase: ppdK (RMN56_18730).
Acetate => Acetyl-CoA. ATP + Acetate + CoA <=> AMP + Diphosphate + Acetyl-CoA (R00235, EC 6.2.1.1). Catalysed by acetyl-CoA synthetase: acs (RMN56_09565), RMN56_26165.
Acetaldehyde <=> Acetate. Acetaldehyde + NAD+ + H2O <=> Acetate + NADH + H+ (R00710, EC 1.2.1.3). Catalysed by aldehyde dehydrogenase (NAD+): RMN56_00665, RMN56_07640.
Acetaldehyde <=> Acetate. Acetaldehyde + NADP+ + H2O <=> Acetate + NADPH + H+ (R00711, EC 1.2.1.-). Catalysed by aldehyde dehydrogenase: adh (RMN56_06760).
Ethanol <=> Acetaldehyde. Ethanol + NAD+ <=> Acetaldehyde + NADH + H+ (R00754, EC 1.1.1.1). Catalysed by S-(hydroxymethyl)glutathione dehydrogenase / alcohol dehydrogenase: RMN56_00660.
D-Glucose 1-phosphate <=> alpha-D-Glucose 6-phosphate (R00959, EC 5.4.2.2). Catalysed by phosphoglucomutase: pgm (RMN56_01505).

## Modules complete in this genome
Glycolysis, core module involving three-carbon compounds (M00002)
Gluconeogenesis, oxaloacetate => fructose-6P (M00003)
Glycolysis (Embden-Meyerhof pathway), glucose => pyruvate (M00001)
Pyruvate oxidation, pyruvate => acetyl-CoA (M00307)
